# Nutrient uptake > phosphorus assimilation > phosphate uptake > phosphate transporter trafficking factor (PHF1)

Organism: Chenopodium quinoa
Source: MapMan bin assignment (MapMan store resource 546)

Genes assigned to this bin (3):
- aur62002704-ra
- aur62023333-ra
- aur62030163-ra

Identifier: 25.3.2.3
Parent bin: Nutrient uptake > phosphorus assimilation > phosphate uptake
